# RNA biosynthesis > RNA polymerase II-dependent transcription > transcription termination > helicase (SEN1)

Organism: Anthoceros agrestis
Source: MapMan bin assignment (PLAZA 5.0)

Genes assigned to this bin (1):
- AagrBONN_evm.TU.Sc2ySwM_117.435

Identifier: 15.3.6.1
Parent bin: RNA biosynthesis > RNA polymerase II-dependent transcription > transcription termination
